Pathway: Cobalamin transport and metabolism - Gordonia sp. KTR9
KEGG pathway gor04980
Organism: Gordonia sp. KTR9 (Prokaryotes > Bacteria > Actinomycetota > Gordonia)
Derived from the reference map by orthology, which does not show that the pathway is active here.
Class: Organismal Systems > Digestive system

Interactions and regulation (reference wiring, genes placed by orthology)
  Key: -> activation, -| inhibition, => induced expression, =| repressed expression, --- binding, -+- dissociation, ..> indirect effect, -/- lost interaction, ... state change.
  KTR9_1870 [MMAB] -> Cob(II)alamin (binding/association)
  Cobamide coenzyme -> KTR9_2335 [MUT]/KTR9_2336 [MUT]
  Cobamide coenzyme --- KTR9_2337 [MMAA]
  KTR9_2337 [MMAA] --- KTR9_2335 [MUT]/KTR9_2336 [MUT]

Genes
  KTR9_1870: ATP:cob(I)alamin adenosyltransferase [K00798; EC 2.5.1.17]
  KTR9_2337: Putative periplasmic protein kinase ArgK and related GTPases of G3E family [K07588; EC 3.6.5.-]
  KTR9_2335: Methylmalonyl-CoA mutase, small subunit [K01847; EC 5.4.99.2]
  KTR9_2336: Methylmalonyl-CoA mutase, large subunit [K01847; EC 5.4.99.2]
  KTR9_2354: Methionine synthase I [K00548; EC 2.1.1.13]
